Peptidoglycan recycling in Gilliamella apicola

Class: Cell wall biogenesis. Proteins placed by automatic annotation (unreviewed entries).

Member: anhydro-N-acetylmuramic acid kinase (EC 2.7.1.170). Genes: anmK (DKK70_00065, A0A2V4E613)
  1,6-anhydro-N-acetyl-beta-muramate + ATP + H2O = N-acetyl-D-muramate 6-phosphate + ADP + H(+) [RHEA:24952]
Member: N-acetylmuramic acid 6-phosphate etherase (EC 4.2.1.126). Genes: murQ (DKK70_13575, A0A2V4DWN4)
  N-acetyl-D-muramate 6-phosphate + H2O = N-acetyl-D-glucosamine 6-phosphate + (R)-lactate [RHEA:26410]
Member: UDP-N-acetylmuramate L-alanyl-gamma-D-glutamyl-meso-2,6-diaminoheptanedioate ligase (EC 6.3.2.45). Genes: mpl (DKK70_14810, A0A2V4DT32)
  UDP-N-acetyl-alpha-D-muramate + L-alanyl-gamma-D-glutamyl-meso-2,6-diaminopimelate + ATP = UDP-N-acetyl-alpha-D-muramoyl-L-alanyl-gamma-D-glutamyl-meso-2,6-diaminopimelate + ADP + phosphate + H(+) [RHEA:29563]
Other members. Genes: nagZ (DKK70_05155, A0A2V4E3X1)
